Organism: Chenopodium quinoa
Source: MapMan bin assignment (MapMan store resource 546)

Component b (1):
yp_009561102.1

Component c1 (4):
aur62008267-ra, aur62011576-ra, aur62016392-ra, aur62031027-ra

Peptidase component MPP heterodimer (6):
aur62021363-ra, aur62033275-ra, aur62037753-ra, aur62003118-ra, aur62018251-ra, aur62007935-ra

Rieske iron-sulphur component UCR1 (2):
aur62017433-ra, aur62037821-ra

Component QCR6 (2):
aur62035137-ra, aur62042907-ra

Component QCR7 (2):
aur62024869-ra, aur62030679-ra

Component QCR8 (2):
aur62013781-ra, aur62023375-ra

Component QCR9 (2):
aur62006180-ra, aur62028527-ra

MapMan bin: Cellular respiration > oxidative phosphorylation > cytochrome c reductase complex
Identifier: 2.4.3
Parent bin: Cellular respiration > oxidative phosphorylation
Child terms with annotated genes: Cellular respiration > oxidative phosphorylation > cytochrome c reductase complex > component cytochrome b (1); Cellular respiration > oxidative phosphorylation > cytochrome c reductase complex > component cytochrome c1 (4); Cellular respiration > oxidative phosphorylation > cytochrome c reductase complex > peptidase component MPP heterodimer (6); Cellular respiration > oxidative phosphorylation > cytochrome c reductase complex > Rieske iron-sulphur component UCR1 (2); Cellular respiration > oxidative phosphorylation > cytochrome c reductase complex > component QCR6 (2); Cellular respiration > oxidative phosphorylation > cytochrome c reductase complex > component QCR7 (2); Cellular respiration > oxidative phosphorylation > cytochrome c reductase complex > component QCR8 (2); Cellular respiration > oxidative phosphorylation > cytochrome c reductase complex > component QCR9 (2)
